Organism: Asparagus officinalis
Source: MapMan bin assignment (PLAZA 5.0)

Acyl carrier protein (5):
evm.TU.AsparagusV1_05.113.V1.1, evm.TU.AsparagusV1_06.365.V1.1, evm.TU.AsparagusV1_07.1519.V1.1, evm.TU.AsparagusV1_09.1470.V1.1, evm.TU.AsparagusV1_09.555.V1.1

Ketoacyl-ACP (ptKAS) activities (8):
evm.TU.AsparagusV1_01.176.V1.1, evm.TU.AsparagusV1_01.1896.V1.1, evm.TU.AsparagusV1_03.1383.V1.1, evm.TU.AsparagusV1_05.1127.V1.1, evm.TU.AsparagusV1_05.3175.V1.1, evm.TU.AsparagusV1_07.3661.V1.1, evm.TU.AsparagusV1_07.924.V1.1, evm.TU.AsparagusV1_09.896.V1.1

Hydroxyacyl-ACP dehydratase (1):
evm.TU.AsparagusV1_09.943.V1.1

Ketoacyl-ACP reductase (2):
evm.TU.AsparagusV1_08.3035.V1.1, evm.TU.AsparagusV1_02.1916.V1.1

Enoyl-ACP reductase (3):
evm.TU.AsparagusV1_01.209.V1.1, evm.TU.AsparagusV1_01.3312.V1.1, evm.TU.AsparagusV1_02.1652.V1.1

Elongation of exogenous chains (1):
evm.TU.AsparagusV1_04.2067.V1.1

Termination of chains (6):
evm.TU.AsparagusV1_01.2001.V1.1, evm.TU.AsparagusV1_03.3027.V1.1, evm.TU.AsparagusV1_04.1359.V1.1, evm.TU.AsparagusV1_08.640.V1.1, evm.TU.AsparagusV1_10.473.V1.1, evm.TU.AsparagusV1_10.507.V1.1

MapMan bin: Lipid metabolism > fatty acid biosynthesis > plastidial fatty acid synthase (ptFAS) system
Identifier: 5.1.4
Parent bin: Lipid metabolism > fatty acid biosynthesis
Child terms with annotated genes: Lipid metabolism > fatty acid biosynthesis > plastidial fatty acid synthase (ptFAS) system > acyl carrier protein (ptACP) (5); Lipid metabolism > fatty acid biosynthesis > plastidial fatty acid synthase (ptFAS) system > ketoacyl-ACP synthase (ptKAS) activities (8); Lipid metabolism > fatty acid biosynthesis > plastidial fatty acid synthase (ptFAS) system > hydroxyacyl-ACP dehydratase (ptHD) (1); Lipid metabolism > fatty acid biosynthesis > plastidial fatty acid synthase (ptFAS) system > ketoacyl-ACP reductase (KAR) (2); Lipid metabolism > fatty acid biosynthesis > plastidial fatty acid synthase (ptFAS) system > enoyl-ACP reductase (ER) (3); Lipid metabolism > fatty acid biosynthesis > plastidial fatty acid synthase (ptFAS) system > elongation of exogenous fatty acid chains (1); Lipid metabolism > fatty acid biosynthesis > plastidial fatty acid synthase (ptFAS) system > termination of fatty acid chains (6)
